RNA polymerase - Paenibacillus lentus
KEGG pathway plen03020
Organism: Paenibacillus lentus (Prokaryotes > Bacteria > Bacilli > Paenibacillus)
The steps and any description are KEGG's general ones. This genome's genes are matched to them by orthology.
Class: Genetic Information Processing > Transcription

[Genes]
- rpoB (EIM92_07210): DNA-directed RNA polymerase subunit beta [K03043; EC 2.7.7.6]
- rpoC (EIM92_07215): DNA-directed RNA polymerase subunit beta' [K03046; EC 2.7.7.6]
- EIM92_07390: DNA-directed RNA polymerase subunit alpha [K03040; EC 2.7.7.6]
- EIM92_13175: DNA-directed RNA polymerase subunit omega [K03060; EC 2.7.7.6]
- EIM92_04070: DNA-directed RNA polymerase subunit delta [K03048]
